A KEGG organism pathway
Organism: Xenia sp. Carnegie-2017 (soft corals) (Eukaryotes > Animals > other Eumetazoa > Cnidarians)
Projected from a reference pathway through KEGG orthologs, so not all of it need apply to this organism.
Only part of this genome's gene assignments is listed here.

Interactions and regulation (reference wiring, genes placed by orthology)
124445468 [PORCN] activates 124453200 [WNT2] group (124453200 [WNT2], 124440193 [WNT3], 124446632 [WNT5], 124452995 [WNT6], 124447169 [WNT16], 124452994 [WNT1]).
124453200 [WNT2] group activates 124442534 [FZD4] group (124442534 [FZD4], 124439852 [FZD5_8], 124452822 [FZD5_8], 124453645 [FZD1_7], 124442196 [FZD9_10]) and 124454773 [LRP5_6].
124454773 [LRP5_6] binds 124442534 [FZD4] group.
124442534 [FZD4] group acts indirectly on 124444863 [DVL].
124444863 [DVL] inhibits 124446809 [GSK3B].
124444863 [DVL] binds 124437024 [CSNK2A]/124439230 [CSNK2B].
124446809 [GSK3B] inhibits 124452887 [CTNNB1] by phosphorylation.
124452887 [CTNNB1] activates 124459201 [TCF7L2].
124459201 [TCF7L2] induces expression of 124450523 [MYC] group (124450523 [MYC], 124450582 [MYC], 124458000 [MYC], 124459186 [MYC]) and 124438992 [CCND2].
124439322 [SFRP2]/124452867 [FRZB]/124452653 [SFRP5] inhibits 124453200 [WNT2] group and 124442534 [FZD4] group.
124435349 [ZNRF3] inhibits 124442534 [FZD4] group.
124437082 [PKA] inhibits 124446809 [GSK3B].
124437082 [PKA] phosphorylates 124452887 [CTNNB1].
124444843 [CSNK1A] binds 124448457 [AXIN2] and 124452887 [CTNNB1].
124448457 [AXIN2] binds 124444863 [DVL], 124446809 [GSK3B], 124452252 [APC] and 124452887 [CTNNB1].
124452252 [APC] binds 124452887 [CTNNB1] and 124444863 [DVL].
124444244 [MAP3K7] phosphorylates 124435549 [NLK].
124435549 [NLK] inhibits 124459201 [TCF7L2] by phosphorylation.
124438704 [SIRT1] inhibits 124452887 [CTNNB1].
124446642 [RUVBL1] binds 124459201 [TCF7L2] and 124452887 [CTNNB1].
124450740 [SMAD4] activates 124459201 [TCF7L2].
124446921 [EP300] binds 124459201 [TCF7L2].
124437020 [APCDD1] inhibits 124453200 [WNT2] group and 124454773 [LRP5_6].
124436937 [NKD] activates 124444863 [DVL].
124436937 [NKD] inhibits 124444863 [DVL].
124444863 [DVL] acts indirectly on 124435527 [RAC1]/124449557 [RAC1]/124449558 [RAC1].
124444863 [DVL] binds 124446211 [VANGL] and 124445500 [PRICKLE].
124445500 [PRICKLE] binds 124446211 [VANGL].
124435527 [RAC1]/124449557 [RAC1]/124449558 [RAC1] activates 124447687 [JNK].
124441058 [TP53] group (124441058 [TP53], 124444930 [TP53], 124453897 [TP53], 124459174 [TP53]) acts indirectly on 124452609 [SIAH1].
124452609 [SIAH1] binds 124438847 [CACYBP] and 124452887 [CTNNB1].
124438847 [CACYBP] binds 124433590 [SKP1].
124433590 [SKP1] binds 124446565 [TBL1].
124446565 [TBL1] binds 124452252 [APC].
124446565 [TBL1] ubiquitinates 124452887 [CTNNB1].
124452252 [APC] binds 124433590 [SKP1].
124444756 [FBXW1_11] ubiquitinates 124452887 [CTNNB1].
124444756 [FBXW1_11] binds 124433590 [SKP1].
124433590 [SKP1] binds 124439837 [CUL1].
124439837 [CUL1] binds 124445670 [RBX1].
124452222 [GRO] inhibits 124459201 [TCF7L2].
124453736 [CTNND2] inhibits 124459201 [TCF7L2].
124433980 [RHOA] group (124433980 [RHOA], 124434353 [RHOA], 124434392 [RHOA], 124434569 [RHOA], 124435447 [RHOA], 124435461 [RHOA], 124435526 [RHOA], 124435528 [RHOA]) acts indirectly on 124447687 [JNK].
124433980 [RHOA] group dissociates from 124443318 [DAAM].
124433980 [RHOA] group activates 124451840 [ROCK2].
124443318 [DAAM] binds 124444863 [DVL].
124442534 [FZD4] group binds 124447117 [RYK].
124449593 [INVS] binds 124444863 [DVL].
124446632 [WNT5] activates 124442534 [FZD4] group.
124442534 [FZD4] group acts indirectly on 124452702 [PLCB]/124453615 [PLCB].
124452702 [PLCB]/124453615 [PLCB] is linked to 124443526 [CAMK2], 124433509 [PPP3C]/124442162 [PPP3R] and 124448013 [PRKCB] via Calcium cation.

Genes
124445468: O-palmitoleoyl transferase [K00181; EC 2.3.1.250]
124453200: protein Wnt-2-like [K00182]
124440193: protein Wnt-3a-like [K00312]
124446632: wingless-type MMTV integration site family, member 5 [K00444]
124452995: wingless-type MMTV integration site family, member 6 [K00445]
124447169: protein Wnt-16-like [K01558]
124452252: uncharacterized protein LOC124452252 [K02085]
124452887: catenin beta 1 [K02105]
124439322: secreted frizzled-related protein 2 [K02176]
124452653: secreted frizzled-related protein 5 [K02222]
124444863: segment polarity protein dishevelled [K02353]
124442534: frizzled-4-like [K02354]
124439852: uncharacterized protein LOC124439852 [K02375]
124452822: frizzled-8-like [K02375]
124453645: frizzled-1-like isoform X1 [K02432]
124442196: frizzled-9-like [K02842]
124454773: low-density lipoprotein receptor-related protein 6-like [K03068]
124446809: glycogen synthase kinase-3 beta-like [K03083; EC 2.7.11.26]
124433590: S-phase kinase-associated protein 1 [K03094]
124437024: casein kinase II subunit alpha [K03097; EC 2.7.11.1]
124439230: LOW QUALITY PROTEIN: casein kinase II subunit beta-like [K03115]
124452994: wingless-type MMTV integration site family, member 1 [K03209]
124436937: protein naked cuticle homolog 2-like isoform X1 [K03213]
124439837: cullin 1 [K03347]
124444756: F-box/WD repeat-containing protein 11-like [K03362]
124445670: E3 ubiquitin-protein ligase RBX1 [K03868; EC 2.3.2.32]
124437082: cAMP-dependent protein kinase catalytic subunit alpha-like isoform X1 [K04345; EC 2.7.11.11]
124433509: serine/threonine-protein phosphatase 2B catalytic subunit [K04348; EC 3.1.3.16]
124450523: myc proto-oncogene protein-like [K04377]
124450582: myc proto-oncogene protein-like [K04377]
124458000: transcriptional regulator Myc-A-like [K04377]
124459186: myc proto-oncogene protein-like [K04377]
124448457: axin-1-like [K04385]
124435527: ras-related protein Rac1-like [K04392]
124449557: ras-related C3 botulinum toxin substrate 1-like isoform X1 [K04392]
124449558: ras-related C3 botulinum toxin substrate 1 [K04392]
124444244: mitogen-activated protein kinase kinase kinase 7 [K04427; EC 2.7.11.25]
124447687: mitogen-activated protein kinase 8/9/10 (c-Jun N-terminal kinase) [K04440; EC 2.7.11.24]
124441058: cellular tumor antigen p53-like [K04451]
124444930: cellular tumor antigen p53-like [K04451]
124453897: uncharacterized protein LOC124453897 [K04451]
124459174: cellular tumor antigen p53-like [K04451]
124435549: nemo like kinase [K04468; EC 2.7.11.24]
124459201: transcription factor 7-like 2 [K04491]
124452222: transducin-like enhancer protein 3 [K04497]
124446921: LOW QUALITY PROTEIN: CREB-binding protein-like [K04498; EC 2.3.1.48]
124446642: ruvB-like 1 [K04499; EC 5.6.2.4]
124450740: mothers against decapentaplegic homolog 4 [K04501]
124452609: E3 ubiquitin-protein ligase SIAH1 [K04506; EC 2.3.2.27]
124438847: calcyclin binding protein [K04507]
124446565: F-box-like/WD repeat-containing protein TBL1XR1 [K04508]
124446211: vang-like [K04510]
124445500: prickle [K04511]
124443318: disheveled-associated activator of morphogenesis 1-like isoform X1 [K04512]
124433980: ras-like GTP-binding protein Rho1 [K04513]
124434353: ras-like GTP-binding protein Rho1 [K04513]
124434392: ras-like GTP-binding protein Rho1 [K04513]
124434569: ras-like GTP-binding protein rhoA [K04513]
124435447: ras-like GTP-binding protein RHO [K04513]
124435461: GTP-binding protein rhoA-like [K04513]
124435526: ras-like GTP-binding protein Rho1 [K04513]
124435528: ras-like GTP-binding protein RHO [K04513]
124443526: myosin light chain kinase A-like [K04515; EC 2.7.11.17]
124434129: LOW QUALITY PROTEIN: cadherin EGF LAG seven-pass G-type receptor 2-like [K04600]
124447117: RYK receptor-like tyrosine kinase [K05128; EC 2.7.10.1]
124452702: LOW QUALITY PROTEIN: 1-phosphatidylinositol 4,5-bisphosphate phosphodiesterase beta-4-like [K05858; EC 3.1.4.11]
124453615: 1-phosphatidylinositol 4,5-bisphosphate phosphodiesterase beta-4-like [K05858; EC 3.1.4.11]
124442162: serine/threonine-protein phosphatase 2B regulatory subunit [K06268]
124454103: lutropin-choriogonadotropic hormone receptor-like [K08399]
124444843: casein kinase I [K08957; EC 2.7.11.1]
124438992: G1/S-specific cyclin-D2 [K10151]
124438704: NAD-dependent protein deacetylase sirtuin-1-like [K11411; EC 2.3.1.286]
124435349: E3 ubiquitin-protein ligase ZNRF3 [K16273; EC 2.3.2.27]
124451840: LOW QUALITY PROTEIN: rho-associated protein kinase 2-like [K17388; EC 2.7.11.39]
124449593: inversin [K19626]
124448013: classical protein kinase C beta type [K19662; EC 2.7.11.13]
124449582: protein chibby 1 [K23402]
124453736: catenin delta-2 [K23491]
124450741: mothers against decapentaplegic homolog 3 [K23605]
124452867: secreted frizzled-related protein 3 [K25481]
124437020: protein APCDD1 [K25812]
124452310: colorectal mutant cancer protein [K26734]

Name of this pathway: Wnt signaling pathway - Xenia sp. Carnegie-2017 (soft corals)
KEGG pathway xen04310
Class: Environmental Information Processing > Signal transduction
